Amino acid metabolism > biosynthesis > aspartate family > aspartate-derived amino acids > methionine > L-homocysteine S-methyltransferase activities > cobalamine-independent methionine synthase
Arabidopsis thaliana, MapMan bin assignment (Mercator4 X4, Ensembl Plants 39)

Identifier: 4.1.2.2.6.2.1
Parent bin: Amino acid metabolism > biosynthesis > aspartate family > aspartate-derived amino acids > methionine > L-homocysteine S-methyltransferase activities

Genes assigned to this bin (3):
- ATMS1 (Cobalamin-independent synthase family protein)
- MS2
- MS3 (methionine synthase 3)
